Organism: Dokdonella immobilis. Proteins placed by automatic annotation (unreviewed entries).

Other members. Genes: efp (SAMN05216289_105187, A0A1I4WMS2)

Pathway: polypeptide chain elongation (protein biosynthesis) in Dokdonella immobilis.
